Organism: Utricularia gibba
Source: MapMan bin assignment (PLAZA 5.0)

Genes assigned to this bin (1):
- unitig_748.g8778

MapMan bin: Nutrient uptake > phosphorus assimilation > phosphate uptake > phosphate transporter trafficking factor (PHF1)
Identifier: 25.3.2.3
Parent bin: Nutrient uptake > phosphorus assimilation > phosphate uptake
